Metabolism of xenobiotics by cytochrome P450 in Caenorhabditis briggsae
Subsystem of Path2Models BMID000000141088, a genome-scale metabolic model of Caenorhabditis briggsae. It holds 39 reactions and 18 genes.
The model assigns no subsystems; reactions are grouped by the KEGG pathway of their KEGG reaction, so a group may be only a fragment of its pathway. Arrows are two-way because the pipeline did not curate directions.

reaction | equation | compartment | EC | gene rule | PMID
2-bromoacetaldehyde:glutathione S-(formylmethyl)transferase | H(+) + bromide + S-(Formylmethyl)glutathione <-> glutathione + 2-Bromoacetaldehyde | intracellular | 2.5.1.18 | CBG01287 or CBG06825 or CBG10410 or CBG12292 or CBG12295 or CBG18105 | -
1,2-dibromoethane:glutathione ethylenetransferase (episulfonium-forming) | 2 H(+) + 2 bromide + Glutathione episulfonium ion <-> H(+) + glutathione + 1,2-dibromoethane | intracellular | 2.5.1.18 | CBG01287 or CBG06825 or CBG10410 or CBG12292 or CBG12295 or CBG18105 | -
trichloroethene:glutathione S-(1,2-dichlorovinyl)transferase | H(+) + Cl(-) + DCVG <-> trichloroethene + glutathione | intracellular | 2.5.1.18 | CBG01287 or CBG06825 or CBG10410 or CBG12292 or CBG12295 or CBG18105 | -
2,3-dihydro-2-S-glutathionyl-3-hydroxy bromobenzene glutathione-lyase (epoxide-forming) | Bromobenzene-2,3-oxide + glutathione <-> 2,3-Dihydro-2-S-glutathionyl-3-hydroxy bromobenzene | intracellular | 2.5.1.18 | CBG01287 or CBG06825 or CBG10410 or CBG12292 or CBG12295 or CBG18105 | -
1,1-dichloroethylene-epoxide:glutathione S-(chloroepoxyethyl)transferase [2-(S-glutathionyl)acetyl-chloride-forming] | H(+) + Cl(-) + 2-(S-Glutathionyl)acetyl chloride <-> glutathione + 1,1-Dichloroethylene epoxide | intracellular | 2.5.1.18 | CBG01287 or CBG06825 or CBG10410 or CBG12292 or CBG12295 or CBG18105 | -
S-(2,2-dichloro-1-hydroxy)ethyl-glutathione 2,2-dichloroacetaldehyde-lyase (glutathione-forming) | 2,2-Dichloroacetaldehyde + glutathione <-> S-(2,2-Dichloro-1-hydroxy)ethyl glutathione | intracellular | 2.5.1.18 | CBG01287 or CBG06825 or CBG10410 or CBG12292 or CBG12295 or CBG18105 | -
chloroacetyl-chloride:glutathione S-chloroacetyltransferase | H(+) + Cl(-) + S-(2-Chloroacetyl)glutathione <-> Chloroacetyl chloride + glutathione | intracellular | 2.5.1.18 | CBG01287 or CBG06825 or CBG10410 or CBG12292 or CBG12295 or CBG18105 | -
2-(S-glutathionyl)acetyl-chloride:glutathione 2-(S-glutathionyl)acetyltransferase | H(+) + Cl(-) + 2-(S-Glutathionyl)acetyl glutathione <-> glutathione + 2-(S-Glutathionyl)acetyl chloride | intracellular | 2.5.1.18 | CBG01287 or CBG06825 or CBG10410 or CBG12292 or CBG12295 or CBG18105 | -
3,4-dihydro-3-hydroxy-4-S-glutathionyl bromobenzene glutathione-lyase (epoxide-forming) | Bromobenzene-3,4-oxide + glutathione <-> 3,4-Dihydro-3-hydroxy-4-S-glutathionyl bromobenzene | intracellular | 2.5.1.18 | CBG01287 or CBG06825 or CBG10410 or CBG12292 or CBG12295 or CBG18105 | -
1-nitro-7-glutathionyl-8-hydroxy-7,8-dihydronaphthalene glutathione-lyase (epoxide-forming) | 1-Nitronaphthalene-7,8-oxide + glutathione <-> 1-Nitro-7-glutathionyl-8-hydroxy-7,8-dihydronaphthalene | intracellular | 2.5.1.18 | CBG01287 or CBG06825 or CBG10410 or CBG12292 or CBG12295 or CBG18105 | -
1-nitro-7-hydroxy-8-glutathionyl-7,8-dihydronaphthalene glutathione-lyase (epoxide-forming) | 1-Nitronaphthalene-7,8-oxide + glutathione <-> 1-Nitro-7-hydroxy-8-glutathionyl-7,8-dihydronaphthalene | intracellular | 2.5.1.18 | CBG01287 or CBG06825 or CBG10410 or CBG12292 or CBG12295 or CBG18105 | -
1-nitro-5-hydroxy-6-glutathionyl-5,6-dihydronaphthalene glutathione-lyase (epoxide-forming) | 1-Nitronaphthalene-5,6-oxide + glutathione <-> 1-Nitro-5-hydroxy-6-glutathionyl-5,6-dihydronaphthalene | intracellular | 2.5.1.18 | CBG01287 or CBG06825 or CBG10410 or CBG12292 or CBG12295 or CBG18105 | -
1-nitro-5-glutathionyl-6-hydroxy-5,6-dihydronaphthalene glutathione-lyase (epoxide-forming) | 1-Nitronaphthalene-5,6-oxide + glutathione <-> 1-Nitro-5-glutathionyl-6-hydroxy-5,6-dihydronaphthalene | intracellular | 2.5.1.18 | CBG01287 or CBG06825 or CBG10410 or CBG12292 or CBG12295 or CBG18105 | -
glutathione-S-transferase | glutathione + aflatoxin B1 exo-8,9-epoxide <-> Aflatoxin B1exo-8,9-epoxide-GSH | intracellular | 2.5.1.18 | CBG01287 or CBG06825 or CBG10410 or CBG12292 or CBG12295 or CBG18105 | -
7,8-dihydro-7-hydroxy-8-S-glutathionyl-benzo[a]pyrene hydrolase | H2O + 7,8-Dihydro-7-hydroxy-8-S-glutathionyl-benzo[a]pyrene <-> Benzo[a]pyrene-7,8-diol + glutathione | intracellular | 2.5.1.18 | CBG01287 or CBG06825 or CBG10410 or CBG12292 or CBG12295 or CBG18105 | -
benzo[a]pyrene-7,8-diol, NADPH:oxygen oxidoreductase (RH-hydroxylating or -epoxidizing) | H(+) + dioxygen + Benzo[a]pyrene-7,8-diol + NADPH <-> benzo[a]pyrene diol epoxide I + H2O + NADP(+) | intracellular | 1.14.14.1 | CBG01027 or CBG01302 | -
R09404 | H(+) + aflatoxin B1 + dioxygen + NADPH <-> Aflatoxin Q1 + H2O + NADP(+) | intracellular | 1.14.14.1 | CBG01027 or CBG01302 | -
R09408 | H2O + NADP(+) + aflatoxin B1 exo-8,9-epoxide <-> H(+) + aflatoxin B1 + dioxygen + NADPH | intracellular | 1.14.14.1 | CBG01027 or CBG01302 | -
9-hydroxybenzo[a]pyrene, NADPH:oxygen oxidoreductase (RH-hydroxylating or -epoxidizing) | H(+) + dioxygen + NADPH + 9-Hydroxybenzo[a]pyrene <-> 9-Hydroxybenzo[a]pyrene-4,5-oxide + H2O + NADP(+) | intracellular | 1.14.14.1 | CBG01027 or CBG01302 | -
Benzpyrene, NADPH:oxygen oxidoreductase (RH-hydroxylating or -epoxidizing) | H2O + NADP(+) + Benzo[a]pyrene-9,10-oxide <-> H(+) + benzo[a]pyrene + dioxygen + NADPH | intracellular | 1.14.14.1 | CBG01027 or CBG01302 | -
Benzpyrene,NADPH:oxygen oxidoreductase (RH-hydroxylating or -epoxidizing) | H2O + NADP(+) + Benzo[a]pyrene-7,8-oxide <-> H(+) + benzo[a]pyrene + dioxygen + NADPH | intracellular | 1.14.14.1 | CBG01027 or CBG01302 | -
Benzpyrene,NADPH:oxygen oxidoreductase (RH-hydroxylating or -epoxidizing) | H2O + NADP(+) + Benzo[a]pyrene-4,5-oxide <-> H(+) + benzo[a]pyrene + dioxygen + NADPH | intracellular | 1.14.14.1 | CBG01027 or CBG01302 | -
benzo[a]pyrene-7,8-oxide hydrolase | H2O + Benzo[a]pyrene-7,8-oxide <-> Benzo[a]pyrene-7,8-diol | intracellular | 3.3.2.9 | CBG18950 | -
4,5-dihydro-4-hydroxy-5-S-glutathionyl-benzo[a]pyrene glutathione-lyase (epoxide-forming) | glutathione + Benzo[a]pyrene-4,5-oxide <-> 4,5-Dihydro-4-hydroxy-5-S-glutathionyl-benzo[a]pyrene | intracellular | 2.5.1.18 | CBG01287 or CBG06825 or CBG10410 or CBG12292 or CBG12295 or CBG18105 | -
(1S)-hydroxy-(2S)-glutathionyl-1,2-dihydronaphthalene glutathione-lyase (epoxide-forming) | (1S,2R)-Naphthalene 1,2-oxide + glutathione <-> (1S)-Hydroxy-(2S)-glutathionyl-1,2-dihydronaphthalene | intracellular | 2.5.1.18 | CBG01287 or CBG06825 or CBG10410 or CBG12292 or CBG12295 or CBG18105 | -
(1R)-glutathionyl-(2R)-hydroxy-1,2-dihydronaphthalene glutathione-lyase (epoxide-forming) | (1S,2R)-Naphthalene 1,2-oxide + glutathione <-> (1R)-Glutathionyl-(2R)-hydroxy-1,2-dihydronaphthalene | intracellular | 2.5.1.18 | CBG01287 or CBG06825 or CBG10410 or CBG12292 or CBG12295 or CBG18105 | -
(1R)-hydroxy-(2R)-glutathionyl-1,2-dihydronaphthalene glutathione-lyase (epoxide-forming) | (1R,2S)-naphthalene 1,2-oxide + glutathione <-> (1R)-Hydroxy-(2R)-glutathionyl-1,2-dihydronaphthalene | intracellular | 2.5.1.18 | CBG01287 or CBG06825 or CBG10410 or CBG12292 or CBG12295 or CBG18105 | -
UDP-glucuronate beta-D-glucuronosyltransferase | H(+) + UDP + Urochloralic acid <-> 2,2,2-trichloroethanol + UDP-alpha-D-glucuronate(3-) | intracellular | 2.4.1.17 | CBG00090 or CBG00954 or CBG09373 or CBG17190 or CBG18047 or CBG23424 | -
trichloroethanol:NAD+ oxidoreductase | H2O + 2,2,2-trichloroethanol + NAD(+) <-> H(+) + NADH(2-) + chloral hydrate | intracellular | 1.1.1.1 | CBG17892 or CBG23238 or CBG23239 | -
R09426 | H(+) + 4-(Methylnitrosamino)-1-(3-pyridyl)-1-butanol glucuronide + UDP <-> 4-(Methylnitrosamino)-1-(3-pyridyl)-1-butanol + UDP-alpha-D-glucuronate(3-) | intracellular | 2.4.1.17 | CBG00090 or CBG00954 or CBG09373 or CBG17190 or CBG18047 or CBG23424 | -
R09427 | UDP + NNAL-N-glucuronide <-> 4-(Methylnitrosamino)-1-(3-pyridyl)-1-butanol + UDP-alpha-D-glucuronate(3-) | intracellular | 2.4.1.17 | CBG00090 or CBG00954 or CBG09373 or CBG17190 or CBG18047 or CBG23424 | -
bromobenzene-3,4-oxide hydrolase | H2O + Bromobenzene-3,4-oxide <-> Bromobenzene-3,4-dihydrodiol | intracellular | 3.3.2.9 | CBG18950 | -
bromobenzene-2,3-oxide hydrolase | H2O + Bromobenzene-2,3-oxide <-> Bromobenzene-2,3-dihydrodiol | intracellular | 3.3.2.9 | CBG18950 | -
1-nitronaphthalene-5,6-oxide hydrolase | H2O + 1-Nitronaphthalene-5,6-oxide <-> 1-Nitro-5,6-dihydroxy-dihydronaphthalene | intracellular | 3.3.2.9 | CBG18950 | -
epoxide hydrolase | H2O + aflatoxin B1 exo-8,9-epoxide <-> aflatoxin B1 8,9-dihydrodiol | intracellular | 3.3.2.9 | CBG18950 | -
microsomal epoxide hydrolase | H2O + 1a,11b-Dihydro-4,9-dimethylbenz[a]anthra[3,4-b]oxirene <-> trans-3,4-Dihydro-3,4-dihydroxy-7,12-dimethylbenz[a]anthracene | intracellular | 3.3.2.9 | CBG18950 | -
microsomal epoxide hydrolase | 7,12-Dimethylbenz[a]anthracene 5,6-oxide + H2O <-> trans-5,6-Dihydro-5,6-dihydroxy-7,12-dimethylbenz[a]anthracene | intracellular | 3.3.2.9 | CBG18950 | -
(1R,2S)-naphthalene 1,2-oxide hydrolase | H2O + (1R,2S)-naphthalene 1,2-oxide <-> (1R,2S)-1,2-dihydronaphthalene-1,2-diol | intracellular | 3.3.2.9 | CBG18950 | -
(1S,2R)-naphthalene 1,2-oxide hydrolase | H2O + (1S,2R)-Naphthalene 1,2-oxide <-> (1R,2S)-1,2-dihydronaphthalene-1,2-diol | intracellular | 3.3.2.9 | CBG18950 | -

Genes: CBG01287, CBG06825, CBG10410, CBG12292, CBG12295, CBG18105, CBG00090, CBG00954, CBG09373, CBG17190, CBG18047, CBG23424, CBG17892, CBG23238, CBG23239, CBG18950, CBG01027, CBG01302